Glycolysis in Aegilops tauschii subsp. strangulata

Class: Carbohydrate degradation. Proteins placed by automatic annotation (unreviewed entries).

Sub-pathway: D-glyceraldehyde 3-phosphate and glycerone phosphate from D-glucose
Step 1 of 4: hexokinase (EC 2.7.1.1). Genes: LOC109737843 (A0A452Y5V2), AET1Gv20820500 (A0A452ZL23), AET2Gv20012500 (A0A453A7D5), LOC109759197 (A0A453E674), AET3Gv20661300 (A0A453FFC0), LOC109742409 (A0A453FHI4)
  D-fructose + ATP = D-fructose 6-phosphate + ADP + H(+) [RHEA:16125]
Step 1 of 4: hexokinase (EC 2.7.1.1); glucokinase (EC 2.7.1.2). Genes: AET1Gv20304300 (A0A452Y5U5), LOC109737843 (A0A452Y5U9), AET1Gv20581600 (A0A452YZH8), AET1Gv20820500 (A0A452ZL29), AET1Gv20851300 (A0A452ZMS7), AET2Gv20012500 (A0A453A7D4), LOC109759197 (A0A453E6A7), AET3Gv20237900 (A0A453E6G3), AET3Gv20661300 (A0A453FF91), LOC109742409 (A0A453FHH2), AET3Gv21099000 (A0A453GL62)
  D-glucose + ATP = D-glucose 6-phosphate + ADP + H(+) [RHEA:17825]
  a D-hexose + ATP = a D-hexose 6-phosphate + ADP + H(+) [RHEA:22740]
  D-fructose + ATP = D-fructose 6-phosphate + ADP + H(+) [RHEA:16125]
Step 1 of 4: hexokinase (EC 2.7.1.1). Genes: AET1Gv20851300 (A0A452ZMT8)
  a D-hexose + ATP = a D-hexose 6-phosphate + ADP + H(+) [RHEA:22740]
  D-fructose + ATP = D-fructose 6-phosphate + ADP + H(+) [RHEA:16125]
Step 2 of 4: glucose-6-phosphate isomerase (EC 5.3.1.9). Genes: pgi (A0A452XP25)
  alpha-D-glucose 6-phosphate = beta-D-fructose 6-phosphate [RHEA:11816]
Step 3 of 4: diphosphate--fructose-6-phosphate 1-phosphotransferase (EC 2.7.1.90). Genes: LOC109783766 (A0A453JVB3), PFP-ALPHA (A0A453PE86), LOC109780038 (A0A453PEE4), AET6Gv20703900 (A0A453PEF1), PFP-BETA (A0A453R8Q4), LOC109735914 (A0A453R9F3), AET7Gv20506000 (A0A453R9F9), LOC109763493 (A0A453RF42)
  beta-D-fructose 6-phosphate + diphosphate = beta-D-fructose 1,6-bisphosphate + phosphate + H(+) [RHEA:13613]
Step 3 of 4: 6-phosphofructokinase (EC 2.7.1.11). Genes: AET1Gv20823000 (A0A452ZLD5), PFK (A0A452ZLD7), LOC109776938 (A0A453E668), AET3Gv20666000 (A0A453FFQ4), LOC109758516 (A0A453K049), AET5Gv20250200 (A0A453K062), LOC109731883 (A0A453KXF8), LOC109782790 (A0A453QLP6), AET7Gv20270300 (A0A453QPT7)
  beta-D-fructose 6-phosphate + ATP = beta-D-fructose 1,6-bisphosphate + ADP + H(+) [RHEA:16109]
Step 4 of 4: fructose-bisphosphate aldolase (EC 4.1.2.13). Genes: LOC109761015 (A0A453DRY3), LOC109732530 (A0A453G308), AET3Gv20867000 (A0A453G372), AET3Gv20867300 (A0A453G3A9), LOC109769287 (A0A453HLF6), AET4Gv20230400 (A0A453HLR7), LOC109770387 (A0A453K4C7), AET6Gv20210900 (A0A453N3K2), LOC109784565 (A0A453SEZ7)
  beta-D-fructose 1,6-bisphosphate = D-glyceraldehyde 3-phosphate + dihydroxyacetone phosphate [RHEA:14729]

Sub-pathway: pyruvate from D-glyceraldehyde 3-phosphate
Step 3 of 5: phosphoglycerate mutase (2,3-diphosphoglycerate-dependent) (EC 5.4.2.11); phosphoglycerate mutase (2,3-diphosphoglycerate-independent) (EC 5.4.2.12). Genes: LOC109774512 (A0A453FSZ9), AET4Gv20457600 (A0A453I605)
  (2R)-2-phosphoglycerate = (2R)-3-phosphoglycerate [RHEA:15901]
Step 5 of 5: pyruvate kinase (EC 2.7.1.40). Genes: AET1Gv20199800 (A0A452XXB8), AET1Gv20250600 (A0A452Y0Y1), LOC109782805 (A0A452YUH8), AET1Gv20538400 (A0A452YUR2), AET1Gv20847400 (A0A452ZMP0), AET2Gv20514900 (A0A453BHX5), LOC109756899 (A0A453DG21), AET2Gv21230700 (A0A453DG43), LOC109739226 (A0A453EQY7), LOC109786565 (A0A453F5T3), AET3Gv20583900 (A0A453F5Y7), LOC109761051 (A0A453H0L6), LOC109749741 (A0A453HKT2), LOC109774728 (A0A453I6L7), LOC109735713 (A0A453K9N8), AET5Gv20353000 (A0A453KAC6), AET7Gv21233000 (A0A453T460)
  pyruvate + ATP = phosphoenolpyruvate + ADP + H(+) [RHEA:18157]

Not placed at a step:
Other members. Genes: LOC109782805 (A0A452YUQ7), AET1Gv20823000 (A0A452ZLE2), LOC109734229 (A0A453C6K2), LOC109756899 (A0A453DG45), LOC109776938 (A0A453E664), LOC109786565 (A0A453F5Z0), AET3Gv20666000 (A0A453FFU1), AET3Gv20765000 (A0A453FS46), LOC109761051 (A0A453H1N1), LOC109749741 (A0A453HKT5), LOC109774728 (A0A453I6G4), AET4Gv20543900 (A0A453IF31), LOC109749007 (A0A453JG74), LOC109780572 (A0A453JGB8), AET5Gv20039700 (A0A453JGC4), AET5Gv20209200 (A0A453JVA3), PFP-ALPHA (A0A453JVE4), LOC109783766 (A0A453JVK0), AET5Gv20249300 (A0A453K015), LOC109758516 (A0A453K056), AET5Gv20250200 (A0A453K0C6), LOC109735713 (A0A453K9X6), AET5Gv20483700 (A0A453KQE2), AET5Gv20547400 (A0A453KXF5), LOC109731883 (A0A453KXK5), AET6Gv20480100 (A0A453NTL9), LOC109743010 (A0A453P282), AET6Gv20579100 (A0A453P291), LOC109780038 (A0A453PE91), AET6Gv20703900 (A0A453PEK3), LOC109784017 (A0A453QJP0), AET7Gv20204200 (A0A453QKT0), LOC109782790 (A0A453QLQ1), AET7Gv20232300 (A0A453QM81), AET7Gv20270300 (A0A453QPR0), LOC109735914 (A0A453R8Q7), LOC109763493 (A0A453RF37), AET7Gv20566100 (A0A453RFQ2)
